Biosynthesis of various plant secondary metabolites - Triticum dicoccoides (wild emmer wheat)
KEGG pathway tdc00999
Organism: Triticum dicoccoides (wild emmer wheat) (Eukaryotes > Plants > Monocots > Grass family)
Projected from a reference pathway through KEGG orthologs, so not all of it need apply to this organism.
Class: Metabolism > Biosynthesis of other secondary metabolites

Mugineic acid biosynthesis, methionine => 3-epihydroxymugineic acid (module M00953, complete in this genome):
1) L-Methionine => S-Adenosyl-L-methionine. Orthophosphate + Diphosphate + S-Adenosyl-L-methionine <=> ATP + L-Methionine + H2O (R00177, EC 2.5.1.6). Catalysed by S-adenosylmethionine synthetase: 119268092, 119276021, 119316513, 119317352, 119317353, 119320265, 119322711, 119322785.
2) S-Adenosyl-L-methionine => Nicotianamine. 3 S-Adenosyl-L-methionine <=> 3 5'-Methylthioadenosine + Nicotianamine (R00075, EC 2.5.1.43). Catalysed by nicotianamine synthase: 119285513, 119296327, 119304374, 119314708, 119314969, 119316430, 119316432, 119316457, 119318492, 119323111, 119323112, 119325023, 119326313, 119326368, 119352811, 119352918, 119353188, 119361851, 119361948, 119362308.
3) Nicotianamine => 3''-Deamino-3''-oxonicotianamine. Nicotianamine + 2-Oxoglutarate <=> 3''-Deamino-3''-oxonicotianamine + L-Glutamate (R07277, EC 2.6.1.80). Catalysed by nicotianamine aminotransferase: 119283036, 119283052, 119348169, 119348182.
4) 3''-Deamino-3''-oxonicotianamine => 2'-Deoxymugineic acid. 2'-Deoxymugineic acid + NAD+ <=> 3''-Deamino-3''-oxonicotianamine + NADH + H+ (R07141, EC 1.1.1.285). Catalysed by 3''-deamino-3''-oxonicotianamine reductase: 119285057, 119291065, 119327918, 119336226, 119352615, 119359551, 119366727. Alternatively: 2'-Deoxymugineic acid + NADP+ <=> 3''-Deamino-3''-oxonicotianamine + NADPH + H+ (R07142, EC 1.1.1.285). Catalysed by 3''-deamino-3''-oxonicotianamine reductase: 119285057, 119291065, 119327918, 119336226, 119352615, 119359551, 119366727.
5) 2'-Deoxymugineic acid => Mugineic acid. 2'-Deoxymugineic acid + 2-Oxoglutarate + Oxygen <=> Mugineic acid + Succinate + CO2 (R07185, EC 1.14.11.24). Catalysed by 2'-deoxymugineic-acid 2'-dioxygenase / mugineic-acid 3-dioxygenase: 119300680, 119314274, 119315499, 119325615, 119325955, 119328429, 119331558, 119332878, 119340117, 119367947.
6) Mugineic acid => 3-Epihydroxymugineic acid. Mugineic acid + 2-Oxoglutarate + Oxygen <=> 3-Epihydroxymugineic acid + Succinate + CO2 (R07186, EC 1.14.11.25). Catalysed by 2'-deoxymugineic-acid 2'-dioxygenase / mugineic-acid 3-dioxygenase: 119300680, 119314274, 119315499, 119325615, 119325955, 119328429, 119331558, 119332878, 119340117, 119367947.
7) From the product of step 4: 2'-Deoxymugineic acid => 3-Epihydroxy-2'-deoxymugineic acid. 2'-Deoxymugineic acid + 2-Oxoglutarate + Oxygen <=> 3-Epihydroxy-2'-deoxymugineic acid + Succinate + CO2 (R07187, EC 1.14.11.25). Catalysed by 2'-deoxymugineic-acid 2'-dioxygenase / mugineic-acid 3-dioxygenase: 119300680, 119314274, 119315499, 119325615, 119325955, 119328429, 119331558, 119332878, 119340117, 119367947.
8) 3-Epihydroxy-2'-deoxymugineic acid => 3-Epihydroxymugineic acid. 3-Epihydroxy-2'-deoxymugineic acid + 2-Oxoglutarate + Oxygen <=> 3-Epihydroxymugineic acid + Succinate + CO2 (R12826, EC 1.14.11.24). Catalysed by 2'-deoxymugineic-acid 2'-dioxygenase / mugineic-acid 3-dioxygenase: 119300680, 119314274, 119315499, 119325615, 119325955, 119328429, 119331558, 119332878, 119340117, 119367947.

Further reactions:
- (+)-Pinoresinol => Lariciresinol. Lariciresinol + NADP+ <=> (+)-Pinoresinol + NADPH + H+ (R10225, EC 1.23.1.1). Catalysed by pinoresinol/lariciresinol reductase: 119332686, 119337515, 119353140, 119353141, 119353142, 119360533, 119362236, 119362237, 119362238, 119362239, 119362241.
- Lariciresinol => Secoisolariciresinol. Secoisolariciresinol + NADP+ <=> Lariciresinol + NADPH + H+ (R10226, EC 1.23.1.2). Catalysed by pinoresinol/lariciresinol reductase: 119332686, 119337515, 119353140, 119353141, 119353142, 119360533, 119362236, 119362237, 119362238, 119362239, 119362241.
- Indoleglycerol phosphate => Indole. Indoleglycerol phosphate <=> Indole + D-Glyceraldehyde 3-phosphate (R02340, EC 4.1.2.8). Catalysed by indole-3-glycerol-phosphate lyase: 119266786, 119274497, 119288742, 119293741, 119300212, 119300215, 119300216, 119300220, 119303553, 119306451, 119310336, 119312209.
- DIBOA => DIBOA-glucoside. UDP-glucose + DIBOA <=> UDP + DIBOA-glucoside (R07426, EC 2.4.1.202). Catalysed by UDP-glucosyltransferase BX8/BX9: 119282607, 119303885, 119312581, 119314690, 119315414, 119328279, 119330805, 119334371, 119336035, 119336866, 119340106, 119341052, 119349903, 119349904.
- DIBOA-glucoside => TRIBOA-glucoside. DIBOA-glucoside + 2-Oxoglutarate + Oxygen <=> TRIBOA-glucoside + Succinate + CO2 (R08972, EC 1.14.11.59). Catalysed by 2,4-dihydroxy-1,4-benzoxazin-3-one-glucoside dioxygenase: 119345335, 119361973.
- (-)-Pinoresinol => (-)-Lariciresinol. (-)-Lariciresinol + NADP+ <=> (-)-Pinoresinol + NADPH + H+ (R10227, EC 1.23.1.3). Catalysed by pinoresinol/lariciresinol reductase: 119332686, 119337515, 119353140, 119353141, 119353142, 119360533, 119362236, 119362237, 119362238, 119362239, 119362241.
- (-)-Lariciresinol => (+)-Secoisolariciresinol. (+)-Secoisolariciresinol + NADP+ <=> (-)-Lariciresinol + NADPH + H+ (R10228, EC 1.23.1.4). Catalysed by pinoresinol/lariciresinol reductase: 119332686, 119337515, 119353140, 119353141, 119353142, 119360533, 119362236, 119362237, 119362238, 119362239, 119362241.
- cis-beta-D-Glucosyl-2-hydroxycinnamate => cis-2-Hydroxycinnamate. cis-beta-D-Glucosyl-2-hydroxycinnamate + H2O <=> cis-2-Hydroxycinnamate + D-Glucose (R04998, EC 3.2.1.21). Catalysed by beta-glucosidase: 119267865, 119269356, 119269865, 119270226, 119270234, 119270235, 119272887, 119272888, 119275636, 119275733, 119277353, 119277355, 119277872, 119278302, 119278304, 119279704, 119284910, 119291226, 119296284, 119297635, 119299765, 119302258, 119302259, 119302261, 119303146, 119306763, 119310223, 119310838, 119311081, 119311082, 119311084, 119311085, 119311086, 119311087, 119311088, 119311826, 119328597, 119328730, 119329931, 119330163, 119336075, 119336572, 119336893, 119337531, 119352227, 119352228, 119357176, 119358422, 119359610, 119361508, 119362317, 119366130, 119366462, 119366463, 119366464, 119367938; beta-glucosidase: 119269156, 119272142, 119281196, 119281598, 119297999, 119303137, 119303138, 119303141, 119303143, 119303145, 119311817, 119311820, 119311822, 119311823, 119311825, 119346478, 119356585, 119357117, 119366393, 119368443; beta-glucosidase: 119270833, 119271645, 119274255, 119276547, 119280541, 119286939, 119286941, 119294765, 119294767, 119330319, 119338080, 119346981, 119353511, 119355875, 119355877, 119355878, 119357443, 119360868, 119361886, 119362681, 119365019, 119365020.
- 3-Dehydroshikimate => 3,5-Dehydroshikimate. 3-Dehydroshikimate + NADP+ <=> 3,5-Dehydroshikimate + NADPH + H+ (R12885, EC 1.1.1.25). Catalysed by 3-dehydroquinate dehydratase / shikimate dehydrogenase: 119268118, 119276027, 119300394, 119307898.
- Gallate => 1-O-Galloyl-beta-D-glucose. UDP-glucose + Gallate <=> UDP + 1-O-Galloyl-beta-D-glucose (R03297, EC 2.4.1.136). Catalysed by gallate 1-beta-glucosyltransferase: 119268785.

Modules complete in this genome:
- Mugineic acid biosynthesis, methionine => 3-epihydroxymugineic acid (M00953)
